Choline biosynthesis III

Organism: Arabidopsis lyrata
Source: Plant Reactome R-ALY-1119276; GO: choline biosynthetic process (GO:0042425)

Inferred computationally, by protein orthology, from the curated rice pathway; names of forms and residue numbers follow that pathway's proteins.

Part of: Fatty acid and lipid metabolism

Steps in order:

Reaction 1: phosphoryl-choline+CTP->CDP-choline+diphosphate
Inputs: ChoP + CTP
Outputs: CDP-Cho + PPi
Takes place in: cytosol
Catalysed by: Homologues of choline-phosphate cytidylyltransferase, choline-phosphate cytidylyltransferase activity (EC 2.7.7.15)
Where:
  ChoP = phosphocholine
  CDP-Cho = CDP-choline
  Homologues of choline-phosphate cytidylyltransferase = any of LOC9317286, LOC9304296
Follows, from another pathway: Choline biosynthesis I
Followed by: step 2

Reaction 2: CDP-choline+1,2-diacylglycerol->phosphatidylcholine+CMP
Inputs: DAG + CDP-Cho
Outputs: PC + CMP
Takes place in: cytosol
Catalysed by: Homologues of Diacylglycerol cholinephosphotransferase, diacylglycerol cholinephosphotransferase activity (EC 2.7.8.2)
Where:
  DAG = 1,2-diacyl-sn-glycerol
  PC = 1,2-diacyl-sn-glycero-3-phosphocholine
  CMP = cytidine 5'-monophosphate(2-)
  Homologues of Diacylglycerol cholinephosphotransferase = any of fgenesh2_kg.1__1469__AT1G13560.1, LOC9311330, fgenesh1_pm.C_scaffold_990000001
Followed by: step 3

Reaction 3: phosphatidylcholine+H2O->choline+1,2-diacylglycerol-3-phosphate
Inputs: PC [cytosol] + H2O
Outputs: PA [cytosol] + Cho [cytosol]
Catalysed by: phospholipase D [cytosol], D-type glycerophospholipase activity (EC 3.1.4.4)
Where:
  PA = phosphatidate(2-)
  Cho = choline
  phospholipase D = any of fgenesh2_kg.7__496__AT4G35790.1, Homologues of phospholipase D, LOC9327881
  Homologues of phospholipase D = any of LOC9327765, LOC9321174

Genes (11): LOC9304296, LOC9310794, LOC9310795, LOC9311330, LOC9317286, LOC9321174, LOC9327765, LOC9327881, fgenesh1_pm.C_scaffold_990000001, fgenesh2_kg.1__1469__AT1G13560.1, fgenesh2_kg.7__496__AT4G35790.1